# Thiamine metabolism - Glycomyces sp. TRM65418
KEGG pathway gly00730
Organism: Glycomyces sp. TRM65418 (Prokaryotes > Bacteria > Actinomycetota > Glycomyces)
Derived from the reference map by orthology, which does not show that the pathway is active here.
Class: Metabolism > Metabolism of cofactors and vitamins

[Thiamine biosynthesis, prokaryotes, AIR (+ DXP/glycine) => TMP/TPP (module M00895, partly present)]
(1) Sulfur-carrier protein => Adenylyl-[sulfur-carrier protein]. Reaction R07459. No gene is listed for this step.
(2) Adenylyl-[sulfur-carrier protein] => Thiocarboxy-[sulfur-carrier protein]. Reaction R07461. No gene is listed for this step.
(3) New starting compound: Glycine => Iminoglycine. Glycine + Oxygen <=> Iminoglycine + Hydrogen peroxide (R07463, EC 1.4.3.19). Catalysed by glycine oxidase: thiO (K3N28_18240).
(4) 1-Deoxy-D-xylulose 5-phosphate + Iminoglycine + Thiocarboxy-[sulfur-carrier protein] => 2-[(2R,5Z)-2-Carboxy-4-methylthiazol-5(2H)-ylidene]ethyl phosphate. 1-Deoxy-D-xylulose 5-phosphate + Iminoglycine + Thiocarboxy-[sulfur-carrier protein] <=> 2-[(2R,5Z)-2-Carboxy-4-methylthiazol-5(2H)-ylidene]ethyl phosphate + Sulfur-carrier protein + 2 H2O (R10247, EC 2.8.1.10). Catalysed by thiazole synthase: K3N28_18230.
(5) 2-[(2R,5Z)-2-Carboxy-4-methylthiazol-5(2H)-ylidene]ethyl phosphate => 2-(2-Carboxy-4-methylthiazol-5-yl)ethyl phosphate. Reaction R09977. No gene is listed for this step.
(6) New starting compound: Aminoimidazole ribotide => 4-Amino-2-methyl-5-(phosphooxymethyl)pyrimidine. Aminoimidazole ribotide + S-Adenosyl-L-methionine <=> 4-Amino-2-methyl-5-(phosphooxymethyl)pyrimidine + 5'-Deoxyadenosine + L-Methionine + Formate + CO (R03472, EC 4.1.99.17). Catalysed by phosphomethylpyrimidine synthase: thiC (K3N28_18220).
(7) 4-Amino-2-methyl-5-(phosphooxymethyl)pyrimidine => 4-Amino-5-hydroxymethyl-2-methylpyrimidine diphosphate. ATP + 4-Amino-2-methyl-5-(phosphooxymethyl)pyrimidine <=> ADP + 4-Amino-5-hydroxymethyl-2-methylpyrimidine diphosphate (R04509, EC 2.7.4.7). Catalysed by hydroxymethylpyrimidine/phosphomethylpyrimidine kinase: thiD (K3N28_18225).
(8) 4-Amino-5-hydroxymethyl-2-methylpyrimidine diphosphate + 2-(2-Carboxy-4-methylthiazol-5-yl)ethyl phosphate => Thiamin monophosphate. 4-Amino-5-hydroxymethyl-2-methylpyrimidine diphosphate + 2-(2-Carboxy-4-methylthiazol-5-yl)ethyl phosphate <=> Thiamin monophosphate + Diphosphate + CO2 (R10712, EC 2.5.1.3). Catalysed by thiamine-phosphate pyrophosphorylase: thiE (K3N28_18245).
(9) Thiamin monophosphate => Thiamin diphosphate. ATP + Thiamin monophosphate <=> ADP + Thiamin diphosphate (R00617, EC 2.7.4.16). Catalysed by thiamine-monophosphate kinase: K3N28_17905.

[Thiamine salvage pathway, HMP/HET => TMP (module M00899, partly present)]
(1) 5-(2-Hydroxyethyl)-4-methylthiazole => 4-Methyl-5-(2-phosphooxyethyl)thiazole. Reaction R04448. No gene is listed for this step.
(2) New starting compound: 4-Amino-5-hydroxymethyl-2-methylpyrimidine => 4-Amino-2-methyl-5-(phosphooxymethyl)pyrimidine. ATP + 4-Amino-5-hydroxymethyl-2-methylpyrimidine <=> ADP + 4-Amino-2-methyl-5-(phosphooxymethyl)pyrimidine (R03471, EC 2.7.1.49). Catalysed by hydroxymethylpyrimidine/phosphomethylpyrimidine kinase: thiD.
(3) 4-Amino-2-methyl-5-(phosphooxymethyl)pyrimidine => 4-Amino-5-hydroxymethyl-2-methylpyrimidine diphosphate. Reaction R04509 (thiD), as in step 7 of module M00895.
(4) 4-Amino-5-hydroxymethyl-2-methylpyrimidine diphosphate + 4-Methyl-5-(2-phosphooxyethyl)thiazole => Thiamin monophosphate. 4-Amino-5-hydroxymethyl-2-methylpyrimidine diphosphate + 4-Methyl-5-(2-phosphooxyethyl)thiazole <=> Diphosphate + Thiamin monophosphate (R03223, EC 2.5.1.3). Catalysed by thiamine-phosphate pyrophosphorylase: thiE.

[Further reactions]
Thiamin monophosphate => Thiamine. Thiamin monophosphate + H2O <=> Thiamine + Orthophosphate (R02135, EC 3.1.3.100). Catalysed by ribosome biogenesis GTPase / thiamine phosphate phosphatase: rsgA (K3N28_03910).
Thiamin diphosphate => Thiamin monophosphate. Thiamin diphosphate + H2O <=> Thiamin monophosphate + Orthophosphate (R00615, EC 3.6.1.-). Catalysed by ribosome biogenesis GTPase / thiamine phosphate phosphatase: rsgA.
Thiamin diphosphate => Thiamin triphosphate. Thiamin diphosphate + ADP <=> Thiamin triphosphate + AMP (R11319, EC 2.7.4.3). Catalysed by adenylate kinase: K3N28_05005.
D-Glyceraldehyde 3-phosphate + Pyruvate => 1-Deoxy-D-xylulose 5-phosphate. Pyruvate + D-Glyceraldehyde 3-phosphate <=> 1-Deoxy-D-xylulose 5-phosphate + CO2 (R05636, EC 2.2.1.7). Catalysed by 1-deoxy-D-xylulose-5-phosphate synthase: dxs (K3N28_17490).
[Enzyme]-cysteine + L-Cysteine => [Enzyme]-S-sulfanylcysteine. [Enzyme]-cysteine + L-Cysteine <=> [Enzyme]-S-sulfanylcysteine + L-Alanine (R07460, EC 2.8.1.7). Catalysed by cysteine desulfurase: K3N28_19240, K3N28_20095.
